# Coenzyme metabolism > iron-sulfur cluster assembly machineries > mitochondrial ISC system > export machinery > ERV1 component

Organism: Arabidopsis thaliana
Source: MapMan bin assignment (Mercator4 X4, Ensembl Plants 39)

Genes assigned to this bin (1):
- Erv1 (Erv1/Alr family protein)

Identifier: 7.11.2.3.2
Parent bin: Coenzyme metabolism > iron-sulfur cluster assembly machineries > mitochondrial ISC system > export machinery
